Peptidoglycan recycling in Amphritea japonica ATCC BAA-1530

Class: Cell wall biogenesis. Proteins placed by automatic annotation (unreviewed entries).

Member: UDP-N-acetylmuramate L-alanyl-gamma-D-glutamyl-meso-2,6-diaminoheptanedioate ligase (EC 6.3.2.45). Genes: mpl (AMJAP_2724, A0A7R6STH3)
  UDP-N-acetyl-alpha-D-muramate + L-alanyl-gamma-D-glutamyl-meso-2,6-diaminopimelate + ATP = UDP-N-acetyl-alpha-D-muramoyl-L-alanyl-gamma-D-glutamyl-meso-2,6-diaminopimelate + ADP + phosphate + H(+) [RHEA:29563]
Other members. Genes: nagZ (AMJAP_1478, A0A7R6P2P6)
